# External stimuli response > pathogen

Organism: Tarenaya hassleriana
Source: MapMan bin assignment (PLAZA 5.0)

External stimuli response > pathogen > pattern-triggered immunity (PTI) network (31):
- THA.LOC104800663
- THA.LOC104800664
- THA.LOC104802546
- THA.LOC104802722
- THA.LOC104804310
- THA.LOC104804408
- THA.LOC104806776
- THA.LOC104807159
- THA.LOC104807389
- THA.LOC104807390
- THA.LOC104807395
- THA.LOC104807877
- THA.LOC104810031
- THA.LOC104810211
- THA.LOC104812094
- THA.LOC104815788
- THA.LOC104816172
- THA.LOC104816268
- THA.LOC104816312
- THA.LOC104816342
- THA.LOC104818845
- THA.LOC104819680
- THA.LOC104819682
- THA.LOC104822415
- THA.LOC104824279
- THA.LOC104826322
- THA.LOC104826750
- THA.LOC104826991
- THA.LOC104827017
- THA.LOC104827116
- THA.LOC104827727

External stimuli response > pathogen > effector-triggered immunity (ETI) network (56):
- THA.LOC104825034
- THA.LOC104811195
- THA.LOC104816822
- THA.LOC104820313
- THA.LOC104825075
- THA.LOC104805900
- THA.LOC104805880
- THA.LOC104827436
- THA.LOC104827438
- THA.LOC104811322
- THA.LOC104827440
- THA.LOC104827548
- THA.LOC104811588
- THA.LOC104808882
- THA.LOC104821655
- THA.LOC104824667
- THA.LOC104805857
- THA.LOC104812987
- THA.LOC104815337
- THA.LOC104809167
- THA.LOC104808155
- THA.LOC104805859
- THA.LOC104811622
- THA.LOC104811198
- THA.LOC104822077
- THA.LOC104812915
- THA.LOC104812916
- THA.LOC104805858
- THA.LOC104814016
- THA.LOC104811349
- THA.LOC104825364
- THA.LOC104805881
- THA.LOC104799134
- THA.LOC109116583
- THA.LOC104805879
- THA.LOC104799268
- THA.LOC104804461
- THA.LOC104816823
- THA.LOC104812228
- THA.LOC104821465
- THA.LOC104824557
- THA.LOC104819226
- THA.LOC104799131
- THA.LOC104811344
- THA.LOC104817885
- THA.LOC104811143
- THA.LOC104803687
- THA.LOC104812222
- THA.LOC104811093
- THA.LOC104811307
- THA.LOC104821072
- THA.LOC104820813
- THA.LOC104808790
- THA.LOC109116504
- THA.LOC104811218
- THA.LOC104812399

External stimuli response > pathogen > defense mechanisms (40):
THA.LOC104798414, THA.LOC104799317, THA.LOC104802778, THA.LOC104803260, THA.LOC104803505, THA.LOC104803953, THA.LOC104806105, THA.LOC104808252, THA.LOC104809046, THA.LOC104809916, THA.LOC104809922, THA.LOC104810904, THA.LOC104811802, THA.LOC104811948, THA.LOC104812149, THA.LOC104813528, THA.LOC104814662, THA.LOC104815826, THA.LOC104816020, THA.LOC104817761, THA.LOC104818404, THA.LOC104818938, THA.LOC104819500, THA.LOC104819913, THA.LOC104819936,
THA.LOC104820144, THA.LOC104820686, THA.LOC104821443, THA.LOC104821736, THA.LOC104821951, THA.LOC104823362, THA.LOC104824399, THA.LOC104826757, THA.LOC104826763, THA.LOC104826764, THA.LOC109116172, THA.LOC109116532, THA.LOC109116624, THA.LOC109116887, THA.LOC109116902

Identifier: 26.9
Parent bin: External stimuli response
Child terms with annotated genes: External stimuli response > pathogen > pattern-triggered immunity (PTI) network (31); External stimuli response > pathogen > effector-triggered immunity (ETI) network (56); External stimuli response > pathogen > defense mechanisms (40)
